# Nitrotoluene degradation - Desulfobacca acetoxidans
KEGG pathway dao00633
Organism: Desulfobacca acetoxidans (Prokaryotes > Bacteria > Thermodesulfobacteriota > Desulfobacca)
Derived from the reference map by orthology, which does not show that the pathway is active here.
Only part of this genome's gene assignments is listed here.
Class: Metabolism > Xenobiotics biodegradation and metabolism

Reactions:
- 2,4-Diamino-6-nitrotoluene <=> 2,4-Diamino-6-hydroxylaminotoluene (R08034, EC 1.2.7.1, 1.2.7.4). Catalysed by pyruvate ferredoxin oxidoreductase alpha subunit: Desac_1354; pyruvate ferredoxin oxidoreductase beta subunit: Desac_1353; pyruvate ferredoxin oxidoreductase delta subunit: Desac_1355; pyruvate ferredoxin oxidoreductase gamma subunit: Desac_1356; anaerobic carbon-monoxide dehydrogenase catalytic subunit: Desac_0166, Desac_1966, Desac_2050.
- 2,4-Diamino-6-hydroxylaminotoluene <=> 2,4,6-Triaminotoluene (R08035, EC 1.8.1.22). Catalysed by dissimilatory sulfite reductase alpha subunit: Desac_1623; dissimilatory sulfite reductase beta subunit: Desac_1622.
